One subsystem of EMBL GEMs Piscibacillus halophilus DSM 21633, a genome-scale metabolic model of Piscibacillus halophilus DSM 21633: 3 reactions and 8 genes.
The model file names no subsystems; reactions are grouped by the subsystem or pathway that their identifiers have in BiGG, VMH, KEGG or MetaCyc, so a group may be only a fragment of its pathway.

1. Acyl-CoA dehydrogenase (butanoyl-CoA), EC 1.3.99.2
   Crotonoyl-CoA + H+ + NADH → Butanoyl-CoA + NAD+  (cytosol)
   Genes: WP_091773248.1 or WP_091773658.1 or WP_091774167.1 or WP_091774756.1 or WP_091775064.1

2. Acyl-CoA dehydrogenase (hexanoyl-CoA), EC 1.3.1.44
   H+ + Trans-Hex-2-enoyl-CoA + NADH → Hexanoyl-CoA (n-C6:0CoA) + NAD+  (cytosol)
   Genes: WP_091774756.1 or WP_091775064.1

3. Fatty acid  CoA ligase  tetradecanoate
   ATP + CoA + Tetradecanoate (n-C14:0) → AMP + Diphosphate + Tetradecanoyl-CoA (n-C14:0CoA)  (cytosol)
   Genes: WP_091772493.1 or WP_091774169.1 or WP_091774470.1

Genes: WP_091773248.1, WP_091773658.1, WP_091774167.1, WP_091774756.1, WP_091775064.1, WP_091772493.1, WP_091774169.1, WP_091774470.1

Subsystem: Fatty Acid Degradation